2-carboxy-1,4-naphthoquinol biosynthesis

Organism: Medicago truncatula
Source: MtruncatulaCyc table of 20230103 (computationally predicted pathway/genome database)

Identifier: PWY-5837
Pathway class: 1,4-Dihydroxy-2-Naphthoate Biosynthesis
Part of: superpathway of phylloquinol biosynthesis
Linked pathways: 1,4-dihydroxy-2-naphthoate -> demethylmenaquinol-8 biosynthesis I
Evidence in the reference record: experimental

Summary (from the reference record of this pathway):
2-carboxy-1,4-naphthoquinol is a branch point metabolite leading to the biosynthesis of menaquinone (vitamin K2, in bacteria), phylloquinone (vitamin K1 in plants), and many plant pigments, including some two-ring naphthoquinones (such as lawsone and juglone) and the three-ring anthraquinones (such as alizarin and munjistin). These pigments are mostly found in Rubiaceae, where at least some of them are phytoalexins involved in plant defense. Many of these pigments were used as dyes since the early human history. The benzenoid ring (or A ring) of 1,4-dihydroxy-2-naphthoate is derived from chorismate, derived via the shikimate pathway. The quinone ring (or B ring) is formed by addition of 2-oxoglutarate.

Reactions in order:
1. chorismate => isochorismate (EC 5.4.4.2; ISOCHORSYN-RXN)
   enzyme: isochorismate synthase, encoded by MtrunA17_Chr4g0039031, MtrunA17_Chr7g0217861
2. H+ + isochorismate + 2-oxoglutarate => (1R,2S,5S,6S)-2-succinyl-5-enolpyruvyl-6-hydroxycyclohex-3-ene-1-carboxylate + CO2 (EC 2.2.1.9; 2.5.1.64-RXN)
   enzyme: 2-succinyl-5-enolpyruvyl-6-hydroxy-3-cyclohexene-1-carboxylate synthase, encoded by MtrunA17_Chr8g0368521
3. (1R,2S,5S,6S)-2-succinyl-5-enolpyruvyl-6-hydroxycyclohex-3-ene-1-carboxylate => (1R,6R)-6-hydroxy-2-succinylcyclohexa-2,4-diene-1-carboxylate + pyruvate (EC 4.2.99.20; RXN-9310)
   enzyme: (1R,6R)-2-succinyl-6-hydroxy-2,4-cyclohexadiene-1-carboxylate synthase, encoded by MtrunA17_Chr8g0368521
4. (1R,6R)-6-hydroxy-2-succinylcyclohexa-2,4-diene-1-carboxylate => 2-succinylbenzoate + H2O (EC 4.2.1.113; O-SUCCINYLBENZOATE-COA-SYN-RXN)
   enzyme: o-succinylbenzoate synthase, encoded by MtrunA17_Chr8g0368521
5. 2-succinylbenzoate + coenzyme A + ATP => 4-(2'-carboxyphenyl)-4-oxobutyryl-CoA + AMP + diphosphate (EC 6.2.1.26; O-SUCCINYLBENZOATE-COA-LIG-RXN)
   enzyme: o-succinylbenzoate—CoA ligase, encoded by MtrunA17_Chr2g0292471
6. H+ + 4-(2'-carboxyphenyl)-4-oxobutyryl-CoA => 1,4-dihydroxy-2-naphthoyl-CoA + H2O (EC 4.1.3.36; NAPHTHOATE-SYN-RXN)
   enzyme: 1,4-dihydroxy-2-naphthoyl-CoA synthase, encoded by MtrunA17_Chr8g0364141, MtrunA17_Chr8g0365881
7. 1,4-dihydroxy-2-naphthoyl-CoA + H2O => H+ + 1,4-dihydroxy-2-naphthoate + coenzyme A (EC 3.1.2.28; RXN-9311)
   enzyme: 1,4-dihydroxy-2-naphthoyl-CoA hydrolase, encoded by MtrunA17_Chr2g0302101, MtrunA17_Chr2g0302161, MtrunA17_Chr8g0368521

Genes (8): MtrunA17_Chr4g0039031, MtrunA17_Chr7g0217861, MtrunA17_Chr8g0368521, MtrunA17_Chr2g0292471, MtrunA17_Chr8g0364141, MtrunA17_Chr8g0365881, MtrunA17_Chr2g0302101, MtrunA17_Chr2g0302161
